Aminoacyl-tRNA synthetases in Gloeocapsa PCC 7428

Genome GCF_000317555.1 (Cyanobacteriota); 23 of 26 orthologous groups present.

- AlaS, Alanyl-tRNA synthetase (COG0013; EC 6.1.1.7): GLO7428_RS18750 (WP_015190149.1, 879 aa)
- AsnS, Aspartyl/asparaginyl-tRNA synthetase (COG0017; EC 6.1.1.22): GLO7428_RS05955 (WP_015187664.1, 462 aa)
- ArgS, Arginyl-tRNA synthetase (COG0018; EC 6.1.1.19): GLO7428_RS03705 (WP_051038390.1, 272 aa), GLO7428_RS21345 (WP_015190658.1, 585 aa)
- AspS, Aspartyl-tRNA synthetase (COG0173; EC 6.1.1.12): GLO7428_RS07975 (WP_015188054.1, 595 aa)
- CysS, Cysteinyl-tRNA synthetase (COG0215; EC 6.1.1.16): GLO7428_RS00105 (WP_015186515.1, 490 aa)
- GatA, Asp-tRNAAsn/Glu-tRNAGln amidotransferase A subunit or related amidase (COG0154; EC 6.3.5.7): GLO7428_RS16055 (WP_015189628.1, 456 aa), GLO7428_RS17840 (WP_015189969.1, 483 aa), GLO7428_RS20750 (WP_015190547.1, 466 aa), GLO7428_RS22640 (WP_015190919.1, 465 aa), GLO7428_RS24305 (WP_041919527.1, 485 aa), GLO7428_RS24335 (WP_015191234.1, 502 aa)
- GatB, Asp-tRNAAsn/Glu-tRNAGln amidotransferase B subunit (COG0064): GLO7428_RS21270 (WP_015190648.1, 494 aa)
- GatC, Asp-tRNAAsn/Glu-tRNAGln amidotransferase C subunit (COG0721): GLO7428_RS03530 (WP_015187185.1, 97 aa)
- GlyS, Glycyl-tRNA synthetase beta subunit (COG0751; EC 6.1.1.14): GLO7428_RS07980 (WP_015188055.1, 715 aa)
- GlyQ, Glycyl-tRNA synthetase alpha subunit (COG0752; EC 6.1.1.14): GLO7428_RS21060 (WP_015190609.1, 297 aa)
- HisS, Histidyl-tRNA synthetase (COG0124; EC 6.1.1.21): GLO7428_RS04515 (WP_015187377.1, 426 aa)
- IleS, Isoleucyl-tRNA synthetase (COG0060; EC 6.1.1.5): GLO7428_RS00615 (WP_015186615.1, 1093 aa)
- LeuS, Leucyl-tRNA synthetase (COG0495; EC 6.1.1.4): GLO7428_RS22945 (WP_041918740.1, 860 aa)
- LysU, Lysyl-tRNA synthetase (class II) (COG1190; EC 6.1.1.6): GLO7428_RS04270 (WP_015187331.1, 575 aa)
- MetG, Methionyl-tRNA synthetase (COG0143; EC 6.1.1.10): GLO7428_RS16975 (WP_015189801.1, 532 aa)
- PheS, Phenylalanyl-tRNA synthetase alpha subunit (COG0016; EC 6.1.1.20): GLO7428_RS06195 (WP_015187712.1, 333 aa)
- PheT, Phenylalanyl-tRNA synthetase beta subunit (COG0072; EC 6.1.1.20): GLO7428_RS13615 (WP_015189136.1, 814 aa)
- ProS, Prolyl-tRNA synthetase (COG0442; EC 6.1.1.15): GLO7428_RS02975 (WP_015187072.1, 602 aa)
- SerS, Seryl-tRNA synthetase (COG0172; EC 6.1.1.11): GLO7428_RS16630 (WP_015189737.1, 430 aa)
- TrpS, Tryptophanyl-tRNA synthetase (COG0180; EC 6.1.1.2): GLO7428_RS03210 (WP_015187122.1, 335 aa)
- TyrS, Tyrosyl-tRNA synthetase (COG0162; EC 6.1.1.1): GLO7428_RS12010 (WP_041919118.1, 418 aa)
- ThrS, Threonyl-tRNA synthetase (COG0441; EC 6.1.1.3): GLO7428_RS02625 (WP_015187006.1, 607 aa)
- ValS, Valyl-tRNA synthetase (COG0525; EC 6.1.1.9): GLO7428_RS13905 (WP_015189199.1, 911 aa)
Not found in this genome: GRS1 (COG0423), LysS (COG1384), SepRS (COG2024)
